Metabolic network rhea_GEOSL of Geobacter sulfurreducens (strain ATCC 51573 / DSM 12127 / PCA): one group of reactions.

- peptide-methionine (S)-S-oxide reductase: [thioredoxin]-dithiol + L-methionyl-(S)-S-oxide-[protein] <=> [thioredoxin]-disulfide + L-methionyl-[protein] + H2O [generic compartment 1]. Genes: GSU3161
- peptide-methionine (S)-S-oxide reductase: [thioredoxin]-dithiol + L-methionine (S)-S-oxide <=> [thioredoxin]-disulfide + L-methionine + H2O [generic compartment 1]. Genes: GSU3161

Group: Oxidoreductases: acting on a sulfur group of donors (EC 1.8)
